Propanoate degradation in Halomonas lysinitropha

Class: Organic acid metabolism. Proteins placed by automatic annotation (unreviewed entries).

Member: aconitate hydratase (EC 4.2.1.3); 2-methylisocitrate dehydratase (EC 4.2.1.99). Genes: acnB (HALO32_03283, A0A5K1I9T5)
  citrate = D-threo-isocitrate [RHEA:10336]
  (2S,3R)-3-hydroxybutane-1,2,3-tricarboxylate = 2-methyl-cis-aconitate + H2O [RHEA:17941]
Member: methylisocitrate lyase (EC 4.1.3.30). Genes: prpB (HALO32_01811, A0A5K1I9I2)
  (2S,3R)-3-hydroxybutane-1,2,3-tricarboxylate = pyruvate + succinate [RHEA:16809]
Member: 2-methylcitrate dehydratase (EC 4.2.1.79). Genes: prpD (HALO32_01815, A0A5K1I2Z3)
  (2S,3S)-2-methylcitrate = 2-methyl-cis-aconitate + H2O [RHEA:17725]
